Organism: Kalmanozyma brasiliensis GHG001. Proteins placed by automatic annotation (unreviewed entries).

Other members. Genes: PSEUBRA_SCAF14g01607 (V5GSF1)

Pathway: IMP biosynthesis via salvage pathway (purine metabolism) in Kalmanozyma brasiliensis GHG001.
